L-tryptophan biosynthesis in Polaribacter irgensii 23-P

Class: Amino-acid biosynthesis. Proteins placed by automatic annotation (unreviewed entries).

Sub-pathway: L-tryptophan from chorismate
Step 2 of 5: anthranilate phosphoribosyltransferase (EC 2.4.2.18). Genes: trpD (PI23P_00970, A4C2D1)
  N-(5-phospho-beta-D-ribosyl)anthranilate + diphosphate = 5-phospho-alpha-D-ribose 1-diphosphate + anthranilate [RHEA:11768]
Step 3 of 5: phosphoribosylanthranilate isomerase (EC 5.3.1.24). Genes: trpF (PI23P_00950, A4C2C7)
  N-(5-phospho-beta-D-ribosyl)anthranilate = 1-(2-carboxyphenylamino)-1-deoxy-D-ribulose 5-phosphate [RHEA:21540]
Step 4 of 5: indole-3-glycerol-phosphate synthase (EC 4.1.1.48). Genes: PI23P_00960 (A4C2C9)
  1-(2-carboxyphenylamino)-1-deoxy-D-ribulose 5-phosphate + H(+) = (1S,2R)-1-C-(indol-3-yl)glycerol 3-phosphate + CO2 + H2O [RHEA:23476]
Step 5 of 5: tryptophan synthase (EC 4.2.1.20). Genes: trpA (PI23P_00935, A4C2C4), trpB (PI23P_00945, A4C2C6)
  (1S,2R)-1-C-(indol-3-yl)glycerol 3-phosphate + L-serine = D-glyceraldehyde 3-phosphate + L-tryptophan + H2O [RHEA:10532]
